CDP-diacylglycerol biosynthesis in Gomphillus americanus

Class: Phospholipid metabolism. Proteins placed by automatic annotation (unreviewed entries).

Sub-pathway: CDP-diacylglycerol from sn-glycerol 3-phosphate
Step 3 of 3: phosphatidate cytidylyltransferase (EC 2.7.7.41). Genes: GOMPHAMPRED_001151 (A0A8H3IDM1)
  a 1,2-diacyl-sn-glycero-3-phosphate + CTP + H(+) = a CDP-1,2-diacyl-sn-glycerol + diphosphate [RHEA:16229]

Not placed at a step:
Other members. Genes: GOMPHAMPRED_004143 (A0A8H3FKV5)
